A KEGG organism pathway
Organism: Proteus terrae subsp. cibarius (Prokaryotes > Bacteria > Enterobacteria > Proteus)
Projected from a reference pathway through KEGG orthologs, so not all of it need apply to this organism.

Interactions and regulation (reference wiring, genes placed by orthology)
Key: -> activation, -| inhibition, => induced expression, =| repressed expression, --- binding, -+- dissociation, ..> indirect effect, -/- lost interaction, ... state change.
F9282_13135 [glrK] -> glrR (phosphorylation)
glrR =| F9282_03725 [fusK]; F9282_03730 [fusR] (indirect effect)
luxS is linked to R-THMF (relation type not given)
F9282_03725 [fusK] -> F9282_03730 [fusR] (phosphorylation)
crp => zur

Genes
luxS (F9282_04430): S-ribosylhomocysteine lyase [K07173; EC 4.4.1.21]
hfq (F9282_01200): RNA chaperone Hfq [K03666]
F9282_08860: anthranilate synthase component 1 [K01657; EC 4.1.3.27]
F9282_08855: aminodeoxychorismate/anthranilate synthase component II [K01658; EC 4.1.3.27]
F9282_08425: 3-deoxy-7-phosphoheptulonate synthase [K01626; EC 2.5.1.54]
aroG (F9282_05125): 3-deoxy-7-phosphoheptulonate synthase AroG [K01626; EC 2.5.1.54]
F9282_04475: 3-deoxy-7-phosphoheptulonate synthase [K01626; EC 2.5.1.54]
F9282_13135: HAMP domain-containing histidine kinase [K07711; EC 2.7.13.3]
glrR (F9282_13125): two-component system response regulator GlrR [K07715]
flhD (F9282_11975): flagellar transcriptional regulator FlhD [K02403]
flhC (F9282_11970): flagellar transcriptional regulator FlhC [K02402]
kdpE (F9282_09670): two-component system response regulator KdpE [K07667]
F9282_03725: MASE1 sensor histidine kinase [K20263; EC 2.7.13.3]
F9282_03730: response regulator transcription factor [K20264]
F9282_13900: long-chain fatty acid--CoA ligase [K01897; EC 6.2.1.3]
fadD (F9282_09980): long-chain-fatty-acid--CoA ligase FadD [K01897; EC 6.2.1.3]
crp (F9282_18260): cAMP-activated global transcriptional regulator CRP [K10914]
zur (F9282_17870): zinc uptake transcriptional repressor Zur [K09823]
ribA (F9282_08935): GTP cyclohydrolase II [K01497; EC 3.5.4.25]
ribD (F9282_03180): bifunctional diaminohydroxyphosphoribosylaminopyrimidine deaminase/5-amino-6-(5-phosphoribosylamino)uracil reductase RibD [K11752; EC 3.5.4.26, 1.1.1.193]
F9282_09245: DMT family transporter [K09936]
F9282_09250: DMT family transporter [K09936]
F9282_10925: DMT family transporter [K09936]
F9282_17360: efflux RND transporter periplasmic adaptor subunit [K18306]
mexI (F9282_17365): MexW/MexI family multidrug efflux RND transporter permease subunit [K18307]
F9282_08715: peptide ABC transporter substrate-binding protein [K15580]
oppA (F9282_10600): oligopeptide ABC transporter substrate-binding protein OppA [K15580]
F9282_10605: oligopeptide ABC transporter substrate-binding protein OppA [K15580]
oppB (F9282_10595): oligopeptide ABC transporter permease OppB [K15581]
oppC (F9282_10590): oligopeptide ABC transporter permease OppC [K15582]
F9282_10585: ABC transporter ATP-binding protein [K15583]
F9282_10580: ABC transporter ATP-binding protein [K10823]
F9282_16790: ABC transporter substrate-binding protein [K02035]
F9282_10625: ABC transporter substrate-binding protein [K02035]
F9282_16785: ABC transporter permease [K02033]
F9282_10630: ABC transporter permease [K02033]
F9282_16780: ABC transporter permease [K02034]
F9282_10635: ABC transporter permease [K02034]
F9282_16775: ATP-binding cassette domain-containing protein [K02031]
F9282_10640: ABC transporter ATP-binding protein [K02031]
F9282_16770: ATP-binding cassette domain-containing protein [K02032]
yidC (F9282_19835): membrane protein insertase YidC [K03217]
secE (F9282_18130): preprotein translocase subunit SecE [K03073]
secG (F9282_01435): preprotein translocase subunit SecG [K03075]
secY (F9282_00750): preprotein translocase subunit SecY [K03076]
yajC (F9282_03160): preprotein translocase subunit YajC [K03210]
secA (F9282_13800): preprotein translocase subunit SecA [K03070; EC 7.4.2.8]
ftsY (F9282_02235): signal recognition particle-docking protein FtsY [K03110]
secB (F9282_00250): protein-export chaperone SecB [K03071]
F9282_04450: signal recognition particle protein [K03106; EC 3.6.5.4]

Name of this pathway: Quorum sensing - Proteus terrae subsp. cibarius
KEGG pathway pcib02024
Class: Cellular Processes > Cellular community - prokaryotes

Quorum sensing (QS) is a regulatory system that allows bacteria to share information about cell density and adjust gene expression accordingly. All QS bacteria produce and release chemical signal molecules called autoinducers (AIs) that increase in concentration as a function of cell density. The most commonly studied AIs belong to one of the following three categories: acylated homoserine lactones, also referred to as AI-1, used by Gram-negative bacteria; peptide signals, used by Gram-positive bacteria; and AI-2, used by both Gram-negative and Gram-positive bacteria. QS can be divided into at least 4 steps: production of AIs by the bacterial cell; release of AIs, either actively or passively, into the surrounding environment; recognition of AIs by specific receptors; and leading to changes in gene regulation once they exceed a threshold concentration. The processes controlled by QS include virulence, competence, conjugation, antibiotic production, motility, sporulation, and biofilm formation.
